Path2Models BMID000000141402: Galactose metabolism
Organism: Burkholderia sp. (strain 383)
14 reactions and 37 genes.
The model assigns no subsystems; reactions are grouped by the KEGG pathway of their KEGG reaction, so a group may be only a fragment of its pathway. Arrows are two-way because the pipeline did not curate directions.

1. alpha-D-Glucose 1-phosphate 1,6-phosphomutase (MNXR34277_i), EC 5.4.2.10, 5.4.2.2, 5.4.2.5, 5.4.2.6, 5.4.2.8
   alpha-D-glucose 6-phosphate(2-) <-> alpha-D-glucose 1-phosphate(2-)  (intracellular)
   Genes: Bcep18194_A3990 or MetaCyc_GHLS_1296_MONOMER

2. UTP:alpha-D-glucose-1-phosphate uridylyltransferase (MNXR37123_i), EC 2.7.7.9
   H(+) + diphosphate(3-) + UDP-D-glucose(2-) <-> H(+) + UTP (3-) + alpha-D-glucose 1-phosphate(2-)  (intracellular)
   Genes: Bcep18194_A4584 or Bcep18194_B2109 or Bcep18194_C7385 or MetaCyc_GHLS_5528_MONOMER or MetaCyc_GHLS_1441_MONOMER or MetaCyc_GHLS_7469_MONOMER

3. UDP-glucose:alpha-D-galactose-1-phosphate uridylyltransferase (MNXR56013_i), EC 2.7.7.12
   alpha-D-galactose 1-phosphate(2-) + UDP-D-glucose(2-) <-> alpha-D-glucose 1-phosphate(2-) + UDP-alpha-D-galactose  (intracellular)

4. UDP-glucose 4-epimerase (MNXR55998_i), EC 5.1.3.2
   UDP-D-glucose(2-) <-> UDP-alpha-D-galactose  (intracellular)
   Genes: Bcep18194_A3982 or Bcep18194_A3986 or Bcep18194_B0473 or Bcep18194_B0867 or Bcep18194_B2716 or MetaCyc_GHLS_3891_MONOMER or MetaCyc_GHLS_4286_MONOMER or MetaCyc_GHLS_6137_MONOMER or MetaCyc_GHLS_824_MONOMER or MetaCyc_GHLS_826_MONOMER or MetaCyc_GHLS_828_MONOMER

5. UDP-D-galactopyranose furanomutase (MNXR55999_i), EC 5.4.99.9
   UDP-alpha-D-galactose <-> UDP-alpha-D-galactofuranose  (intracellular)

6. ATP:alpha-D-glucose 6-phosphotransferase (MNXR14890_i), EC 2.7.1.1, 2.7.1.2
   H(+) + alpha-D-glucose 6-phosphate(2-) + ADP <-> ATP + alpha-D-glucose  (intracellular)
   Genes: Bcep18194_A4068

7. alpha-D-Glucose 6-phosphate phosphohydrolase (MNXR14892_i), EC 3.1.3.9
   H2O + alpha-D-glucose 6-phosphate(2-) <-> phosphate + alpha-D-glucose  (intracellular)
   Genes: Bcep18194_A4068

8. D-tagatose 1,6-bisphosphate D-glyceraldehyde-3-phosphate-lyase (glycerone-phosphate-forming) (MNXR5031_i), EC 4.1.2.40
   D-tagatose 1,6-bisphosphate <-> D-glyceraldehyde 3-phosphate + glycerone phosphate  (intracellular)
   Genes: Bcep18194_A5927

9. 2-dehydro-3-deoxy-D-galactonate-6-phosphate D-glyceraldehyde-3-phosphate-lyase (pyruvate-forming) (MNXR33277_i), EC 4.1.2.21
   pyruvate + D-glyceraldehyde 3-phosphate <-> 6-phosphonato-2-dehydro-3-deoxy-D-galactate(3-)  (intracellular)
   Genes: Bcep18194_A3701 or Bcep18194_B2837 or MetaCyc_GHLS_6258_MONOMER or MetaCyc_GHLS_6477_MONOMER or MetaCyc_GHLS_542_MONOMER

10. ATP:2-dehydro-3-deoxy-galactonokinase (MNXR33792_i), EC 2.7.1.58
   H(+) + ADP + 6-phosphonato-2-dehydro-3-deoxy-D-galactate(3-) <-> 2-dehydro-3-deoxy-D-galactonate + ATP  (intracellular)
   Genes: Bcep18194_A3700 or Bcep18194_C6942 or MetaCyc_GHLS_541_MONOMER or MetaCyc_GHLS_7026_MONOMER

11. D-Galactonate hydro-lyase (MNXR2500_i), EC 4.2.1.6
   D-galactonate <-> 2-dehydro-3-deoxy-D-galactonate + H2O  (intracellular)
   Genes: Bcep18194_A5994 or Bcep18194_C6937 or MetaCyc_GHLS_2882_MONOMER or MetaCyc_GHLS_7021_MONOMER

12. sucrose glucohydrolase (MNXR55928_i), EC 3.2.1.10, 3.2.1.20, 3.2.1.26, 3.2.1.48
   sucrose + H2O <-> beta-D-fructofuranose + D-glucopyranose  (intracellular)
   Genes: Bcep18194_B1872

13. N-acetyl-D-galactosamine 6-phosphate amidohydrolase (MNXR59797_i), EC 3.5.1.25
   H2O + N-acetyl-D-galactosamine 6-phosphate <-> acetate + D-galactosamine 6-phosphate  (intracellular)
   Genes: MetaCyc_GHLS_3043_MONOMER

14. ATP:D-tagatose-6-phosphate 1-phosphotransferase (MNXR4173_i), EC 2.7.1.11, 2.7.1.144, 2.7.1.145, 2.7.1.56
   H(+) + D-tagatose 1,6-bisphosphate + ADP <-> ATP + D-tagatofuranose 6-phosphate(2-)  (intracellular)
   Genes: MetaCyc_GHLS_2814_MONOMER